D-ribose degradation in Dickeya dadantii 3937

Class: Carbohydrate metabolism. Proteins placed by automatic annotation (unreviewed entries).

Sub-pathway: D-ribose 5-phosphate from beta-D-ribopyranose
Step 1 of 2: D-ribose pyranase (EC 5.4.99.62). Genes: rbsD (Dda3937_02355, E0SDT7)
  beta-D-ribopyranose = beta-D-ribofuranose [RHEA:25432]
Step 2 of 2: ribokinase (EC 2.7.1.15). Genes: rbsK (Dda3937_02359, E0SDU1), rbsK (Dda3937_00343, E0SJU5)
  D-ribose + ATP = D-ribose 5-phosphate + ADP + H(+) [RHEA:13697]
